One subsystem of EMBL GEMs Actinokineospora inagensis DSM 44258, a genome-scale metabolic model of Actinokineospora inagensis DSM 44258: 61 reactions and 52 genes.
The model file names no subsystems; reactions are grouped by the subsystem or pathway that their identifiers have in BiGG, VMH, KEGG or MetaCyc, so a group may be only a fragment of its pathway.

- H+ [extracellular space] + 2 Hydroxymethyl phenol [extracellular space] <=> H+ [cytosol] + 2 Hydroxymethyl phenol [cytosol]. 2  hydroxymethyl phenol transport inout via proton symport, no gene assigned.
- H+ [extracellular space] + 2-Phosphoglycolate [extracellular space] <=> 2-Phosphoglycolate [cytosol] + H+ [cytosol]. 2 Phosphoglycolate transport inout via proton symport, no gene assigned.
- L Arabinitol [extracellular space] <=> L Arabinitol [cytosol]. L arabinitol transport via passive diffusion, no gene assigned.
- Phosphoenolpyruvate [cytosol] + N-Acetyl-D-glucosamine [extracellular space] => N-Acetyl-D-glucosamine 6-phosphate [cytosol] + Pyruvate [cytosol]. N-Acetyl-D-glucosamine transport via PEP:Pyr PTS, no gene assigned.
- Acetyl-cystine-bimane [cytosol] <=> Acetyl-cystine-bimane [extracellular space]. ACYSBMNt, no gene assigned.
- AMP [extracellular space] + H+ [extracellular space] <=> AMP [cytosol] + H+ [cytosol]. AMP transport inout via proton symport, no gene assigned.
- ATP [cytosol] + H2O [cytosol] + L-Arabinose [extracellular space] => ADP [cytosol] + L-Arabinose [cytosol] + H+ [cytosol] + Phosphate [cytosol]. L-arabinose transport via ABC system (EC 3.6.3.17), encoded by WP_026421975.1 and WP_035306627.1 and WP_051385957.1.
- Phosphoenolpyruvate [cytosol] + Arbutin [extracellular space] => Arbutin 6-phosphate [cytosol] + Pyruvate [cytosol]. Arbutin transport via PEPPyr PTS, no gene assigned.
- L-Aspartate [extracellular space] + H+ [extracellular space] <=> L-Aspartate [cytosol] + H+ [cytosol]. L aspartate reversible transport via proton symport, encoded by WP_026424561.1.
- Bimane [cytosol] <=> Bimane [extracellular space]. BMNt, no gene assigned.
- Calcium [cytosol] + H+ [extracellular space] <=> H+ [cytosol] + Calcium [extracellular space]. Calcium transport inout via proton antiporter, encoded by WP_026425871.1.
- ATP [cytosol] + H2O [cytosol] + Choline [extracellular space] => ADP [cytosol] + Choline [cytosol] + H+ [cytosol] + Phosphate [cytosol]. Choline transport via ABC system, encoded by WP_026426206.1 and WP_026426207.1 and WP_026426208.1 and WP_051386499.1.
- Citrate [extracellular space] + H+ [extracellular space] + Mn2+ [extracellular space] => Citrate [cytosol] + H+ [cytosol] + Mn2+ [cytosol]. Citrate transport in via Mn complex, no gene assigned.
- H+ [cytosol] + 2 Chloride [extracellular space] <=> 2 Chloride [cytosol] + H+ [extracellular space]. Chloride transport via proton antiport (2:1) (periplasm), no gene assigned.
- Co2+ [cytosol] <=> Co2+ [extracellular space]. Cobalt (Co+2) transport via diffusion (extracellular to cytoplasm), encoded by WP_026422321.1.
- ATP [cytosol] + H2O [cytosol] + L-Carnitine [extracellular space] => ADP [cytosol] + L-Carnitine [cytosol] + H+ [cytosol] + Phosphate [cytosol]. L-carnitine transport via ABC system, encoded by WP_026426206.1 and WP_026426207.1 and WP_026426208.1 and WP_051386499.1.
- Cytidine [extracellular space] + H+ [extracellular space] => Cytidine [cytosol] + H+ [cytosol]. Cytidine transport in via proton symport, no gene assigned.
- ATP [cytosol] + H2O [cytosol] + Fe2+ [extracellular space] => ADP [cytosol] + Fe2+ [cytosol] + H+ [cytosol] + Phosphate [cytosol]. Iron (II) transport via ABC system, encoded by WP_026423101.1 or (WP_051385731.1 and WP_084468383.1).
- ATP [cytosol] + H2O [cytosol] + Fe3+ [extracellular space] => ADP [cytosol] + Fe3+ [cytosol] + H+ [cytosol] + Phosphate [cytosol]. Iron (III) transport via ABC system (EC 3.6.3.30), encoded by WP_051385731.1 and WP_084468383.1.
- Fe3+ [extracellular space] => Fe3+ [cytosol]. Ferric iron uptake, plasma membrane, encoded by WP_026424210.1 and WP_026424211.1 and WP_084467914.1.
- Fumarate [extracellular space] + H+ [extracellular space] <=> Fumarate [cytosol] + H+ [cytosol]. Fumarate reversible transport via symport, encoded by WP_084467986.1.
- D-Galactose [extracellular space] + H+ [extracellular space] => D-Galactose [cytosol] + H+ [cytosol]. D galactose transport in via proton symport, encoded by WP_026422530.1.
- ATP [cytosol] + H2O [cytosol] + D-Glucose [extracellular space] => ADP [cytosol] + D-Glucose [cytosol] + H+ [cytosol] + Phosphate [cytosol]. D-glucose transport via ABC system (EC 3.6.3.17), encoded by WP_026422330.1 and WP_026422331.1 and WP_026422332.1.
- D-Glucuronate [extracellular space] + H+ [extracellular space] <=> D-Glucuronate [cytosol] + H+ [cytosol]. D-glucuronate transport via proton symport, reversible, no gene assigned.
- ATP [cytosol] + H2O [cytosol] + L-Glutamine [extracellular space] => ADP [cytosol] + L-Glutamine [cytosol] + H+ [cytosol] + Phosphate [cytosol]. L-glutamine transport via ABC system (EC 3.6.3.21), encoded by (WP_026422699.1 and WP_035303924.1 and WP_035305381.1) or (WP_026421508.1 and WP_026421509.1 and WP_026421511.1 and WP_026423147.1).
- ATP [cytosol] + H2O [cytosol] + L-Glutamate [extracellular space] => ADP [cytosol] + L-Glutamate [cytosol] + H+ [cytosol] + Phosphate [cytosol]. L-glutamate transport via ABC system (EC 3.6.3.21), encoded by WP_026423430.1 and WP_035305384.1.
- L-Glutamate [extracellular space] + H+ [extracellular space] <=> L-Glutamate [cytosol] + H+ [cytosol]. L glutamate transport via proton symport  reversible, encoded by WP_026424561.1.
- L-Glutamate [extracellular space] + Sodium [extracellular space] => L-Glutamate [cytosol] + Sodium [cytosol]. Na+/glutamate symport, encoded by WP_026424561.1.
- ATP [cytosol] + H2O [cytosol] + Glycine betaine [extracellular space] => ADP [cytosol] + Glycine betaine [cytosol] + H+ [cytosol] + Phosphate [cytosol]. Glycine betaine transport via ABC system, encoded by WP_026426206.1 and WP_026426207.1 and WP_026426208.1 and WP_051386499.1.
- Glycine betaine [extracellular space] + H+ [extracellular space] <=> Glycine betaine [cytosol] + H+ [cytosol]. Glycine betaine transport via proton symport, reversible, no gene assigned.
- Glycerol [extracellular space] => Glycerol [cytosol]. Glycerol transport via uniport (facilitated diffusion), encoded by WP_026424517.1.
- ATP [cytosol] + H2O [cytosol] + Hexanesulfonate [extracellular space] => ADP [cytosol] + H+ [cytosol] + Phosphate [cytosol] + Hexanesulfonate [cytosol]. Hexanesulfonate transport via ABC system, no gene assigned.
- H+ [extracellular space] + Hydroquinone [extracellular space] <=> H+ [cytosol] + Hydroquinone [cytosol]. Hydroquinone transport inout via proton symport, no gene assigned.
- H+ [extracellular space] + Myo-Inositol [extracellular space] <=> H+ [cytosol] + Myo-Inositol [cytosol]. Inositol transport in via proton symport, no gene assigned.
- L-Lactate [cytosol] + H+ [extracellular space] => H+ [cytosol] + L-Lactate [extracellular space]. L LACt3, encoded by WP_026423328.1.
- H+ [extracellular space] + L-Malate [extracellular space] <=> H+ [cytosol] + L-Malate [cytosol]. L malate reversible transport via proton symport, encoded by WP_084467986.1.
- ATP [cytosol] + H2O [cytosol] + Maltose [extracellular space] => ADP [cytosol] + H+ [cytosol] + Maltose [cytosol] + Phosphate [cytosol]. Maltose transport via ABC system (EC 3.6.3.19), encoded by WP_026422330.1 and WP_026422331.1 and WP_026422332.1.
- ATP [cytosol] + H2O [cytosol] + Maltoheptaose [extracellular space] => ADP [cytosol] + H+ [cytosol] + Maltoheptaose [cytosol] + Phosphate [cytosol]. MALTHPabc, encoded by WP_026422330.1 and WP_026422331.1 and WP_026422332.1.
- ATP [cytosol] + H2O [cytosol] + Magnesium [extracellular space] => ADP [cytosol] + H+ [cytosol] + Magnesium [cytosol] + Phosphate [cytosol]. Magnesium transport via ABC system (EC 3.6.3.2), encoded by WP_051385594.1.
- Magnesium [extracellular space] => Magnesium [cytosol]. Magnesium transport in/out via permease (no H+), encoded by WP_026422321.1 or WP_026422339.1 or WP_026424896.1.
- ATP [cytosol] + H2O [cytosol] + Molybdate [extracellular space] => ADP [cytosol] + H+ [cytosol] + Molybdate [cytosol] + Phosphate [cytosol]. Molybdate transport via ABC system (EC 3.6.3.29), no gene assigned.
- Sodium [cytosol] + 2 H+ [extracellular space] => 2 H+ [cytosol] + Sodium [extracellular space]. Sodium proton antiporter (H:NA is 2), encoded by WP_084467578.1.
- H+ [periplasm] + Undecaprenyl diphosphate galactose-rhamnose-mannose-abequose-acetyl [cytosol] => H+ [cytosol] + Undecaprenyl diphosphate galactose-rhamnose-mannose-abequose-acetyl [periplasm]. O-antigen unit (O5) translocase, no gene assigned.
- Undecaprenyl diphosphate galactose-rhamnose-mannose-abequose-acetyl [periplasm] => Undecaprenyl diphosphate galactose-rhamnose-mannose-abequose-acetyl [extracellular space]. O-antigen unit (O5) translocase, no gene assigned.
- Phthiocerol dimycocerosate A (Mtb) [cytosol] => Phthiocerol dimycocerosate A (Mtb) [extracellular space]. Pdima translocase, encoded by WP_026424661.1.
- ATP [cytosol] + H2O [cytosol] + Phosphate [extracellular space] => ADP [cytosol] + H+ [cytosol] + 2 Phosphate [cytosol]. Phosphate transport via ABC system (EC 3.6.3.27), encoded by WP_026421376.1 or WP_026423189.1.
- ATP [cytosol] + H2O [cytosol] + L-Proline [extracellular space] => ADP [cytosol] + H+ [cytosol] + Phosphate [cytosol] + L-Proline [cytosol]. L-proline transport via ABC system, encoded by WP_026426206.1 and WP_026426207.1 and WP_026426208.1 and WP_051386499.1.
- ATP [cytosol] + H2O [cytosol] + D-Ribose [extracellular space] => ADP [cytosol] + H+ [cytosol] + Phosphate [cytosol] + D-Ribose [cytosol]. D-ribose transport via ABC system (EC 3.6.3.17), encoded by WP_026422330.1 and WP_026422331.1 and WP_026422332.1.
- H+ [extracellular space] + Sulfate [extracellular space] => H+ [cytosol] + Sulfate [cytosol]. Sulfate transport in via proton symport, encoded by WP_026423566.1.
- H+ [periplasm] + Spermidine [periplasm] => H+ [cytosol] + Spermidine [cytosol]. Spermidine transport in via proton symport, no gene assigned.
- Sulfur [extracellular space] <=> Sulfur [cytosol]. Sulfur diffusion, spontaneous (no gene).
- ATP [cytosol] + H2O [cytosol] + Taurine [extracellular space] => ADP [cytosol] + H+ [cytosol] + Phosphate [cytosol] + Taurine [cytosol]. Taurine transport via ABC system (EC 3.6.3.36), encoded by WP_026422972.1 and WP_026422974.1 and WP_035304170.1.
- H+ [extracellular space] + L-Threonine [extracellular space] <=> H+ [cytosol] + L-Threonine [cytosol]. L threonine reversible transport via proton symport, encoded by WP_084468081.1.
- ATP [cytosol] + H2O [cytosol] + Trehalose [extracellular space] => ADP [cytosol] + H+ [cytosol] + Phosphate [cytosol] + Trehalose [cytosol]. Trehalose  transport via ABC system, encoded by WP_026422330.1 and WP_026422331.1 and WP_026422332.1.
- H+ [extracellular space] + Uracil [extracellular space] => H+ [cytosol] + Uracil [cytosol]. Uracil transport in via proton symport, encoded by WP_026424001.1.
- Citrate [extracellular space] + H+ [extracellular space] + Zinc [extracellular space] => Citrate [cytosol] + H+ [cytosol] + Zinc [cytosol]. Citrate transport in via Zn complex, no gene assigned.
- Zinc [cytosol] + H+ [extracellular space] + Potassium [extracellular space] => H+ [cytosol] + Potassium [cytosol] + Zinc [extracellular space]. Zinc transport out via antiport, encoded by WP_026424451.1.
- Potassium [cytosol] + Sodium [extracellular space] => Sodium [cytosol] + Potassium [extracellular space]. NAKtr, encoded by WP_026424331.1.
- ATP [cytosol] + H2O [cytosol] + Potassium [extracellular space] => ADP [cytosol] + H+ [cytosol] + Potassium [cytosol] + Phosphate [cytosol]. Potassium ABC transporter (EC 3.6.3.12), encoded by WP_026421199.1 and WP_026421200.1 and WP_026421201.1.
- ATP [cytosol] + H2O [cytosol] + Cu2+ [extracellular space] => ADP [cytosol] + Cu2+ [cytosol] + H+ [cytosol] + Phosphate [cytosol]. Copper transport via ABC system (EC 3.6.3.4), encoded by WP_026425162.1.
- ATP [cytosol] + Cu2+ [cytosol] + H2O [cytosol] => ADP [cytosol] + H+ [cytosol] + Phosphate [cytosol] + Cu2+ [extracellular space]. Copper export via ATPase (EC 3.6.3.4), encoded by WP_026421219.1 or WP_026425162.1.

Genes: WP_026421975.1, WP_035306627.1, WP_051385957.1, WP_026424561.1, WP_026425871.1, WP_026426206.1, WP_026426207.1, WP_026426208.1, WP_051386499.1, WP_026422321.1, WP_026425162.1, WP_026421219.1, WP_026423101.1, WP_051385731.1, WP_084468383.1, WP_026424210.1, WP_026424211.1, WP_084467914.1, WP_084467986.1, WP_026422530.1, WP_026422330.1, WP_026422331.1, WP_026422332.1, WP_026422699.1, WP_035303924.1, WP_035305381.1, WP_026421508.1, WP_026421509.1, WP_026421511.1, WP_026423147.1, WP_026423430.1, WP_035305384.1, WP_026424517.1, WP_026421199.1, WP_026421200.1, WP_026421201.1, WP_026423328.1, WP_051385594.1, WP_026422339.1, WP_026424896.1, WP_026424331.1, WP_084467578.1, WP_026424661.1, WP_026421376.1, WP_026423189.1, WP_026423566.1, WP_026422972.1, WP_026422974.1, WP_035304170.1, WP_084468081.1, WP_026424001.1, WP_026424451.1

Subsystem: Transport